RNA processing > RNA 3'-end processing > snRNA maturation > DSP snRNA processing complex > nuclease component CPSF73-I
Lupinus albus, MapMan bin assignment (PLAZA 5.0)

Identifier: 16.3.2.1.5
Parent bin: RNA processing > RNA 3'-end processing > snRNA maturation > DSP snRNA processing complex

Genes assigned to this bin (1):
- Lalb_Chr20g0123631
